Lipoprotein biosynthesis (signal peptide cleavage) in Acinetobacter rongchengensis

Class: Protein modification. Proteins placed by automatic annotation (unreviewed entries).

Other members. Genes: lspA (D7V20_12145, A0A3A8F7L0)
